Pathway: D-Amino acid metabolism - Candidatus Nitronauta litoralis
KEGG pathway nli00470
Organism: Candidatus Nitronauta litoralis (Prokaryotes > Bacteria > Nitrospinota > Nitronauta)
The steps and any description are KEGG's general ones. This genome's genes are matched to them by orthology.
Only part of this genome's gene assignments is listed here.
Class: Metabolism > Metabolism of other amino acids

[Reactions]
- L-Alanine <=> D-Alanine (R00401, EC 5.1.1.1). Catalysed by alanine racemase: alr (G3M70_15280).
- D-Alanine => D-Alanyl-D-alanine. ATP + 2 D-Alanine <=> ADP + Orthophosphate + D-Alanyl-D-alanine (R01150, EC 6.3.2.4). Catalysed by D-alanine-D-alanine ligase: G3M70_01230, G3M70_01730.
- D-Glutamine => D-Glutamate. D-Glutamine + H2O <=> D-Glutamate + Ammonia (R01579, EC 3.5.1.2). Catalysed by glutaminase: G3M70_15985; phosphoribosylformylglycinamidine synthase subunit PurQ / glutaminase: purQ (G3M70_08030).
- D-Glutamate => UDP-N-acetylmuramoyl-L-alanyl-D-glutamate. ATP + UDP-N-acetylmuramoyl-L-alanine + D-Glutamate <=> ADP + Orthophosphate + UDP-N-acetylmuramoyl-L-alanyl-D-glutamate (R02783, EC 6.3.2.9). Catalysed by UDP-N-acetylmuramoylalanine--D-glutamate ligase: murD (G3M70_01705).
- N-Acetyl-D-glutamate <=> N-Acetyl-L-glutamate (R13097, EC 5.1.1.25). Catalysed by L-Ala-D/L-Glu epimerase / N-acetyl-D-glutamate racemase: G3M70_13700.
- LL-2,6-Diaminoheptanedioate <=> meso-2,6-Diaminoheptanedioate (R02735, EC 5.1.1.7). Catalysed by diaminopimelate epimerase: G3M70_02265.
- meso-2,6-Diaminoheptanedioate => L-Lysine. meso-2,6-Diaminoheptanedioate <=> L-Lysine + CO2 (R00451, EC 4.1.1.20). Catalysed by diaminopimelate decarboxylase: lysA (G3M70_13605).
